Pathway: Mismatch repair - Pseudoxanthomonas japonensis
KEGG pathway pjp03430
Organism: Pseudoxanthomonas japonensis (Prokaryotes > Bacteria > other Gammaproteobacteria > Pseudoxanthomonas)
Genes are placed on KEGG's reference pathway by orthology. The organism may not use every step.
Only part of this genome's gene assignments is listed here.
Class: Genetic Information Processing > Replication and repair

## Genes
- sbcB (LAG73_06400): exodeoxyribonuclease I [K01141; EC 3.1.11.1]
- ligA (LAG73_06120): NAD-dependent DNA ligase LigA [K01972; EC 6.5.1.2]
- dnaE (LAG73_03995): DNA polymerase III subunit alpha [K02337; EC 2.7.7.7]
- dnaN (LAG73_17440): DNA polymerase III subunit beta [K02338; EC 2.7.7.7]
- LAG73_14015: DNA polymerase III subunit chi [K02339; EC 2.7.7.7]
- holA (LAG73_03885): DNA polymerase III subunit delta [K02340; EC 2.7.7.7]
- LAG73_10280: DNA polymerase III subunit delta' [K02341; EC 2.7.7.7]
- dnaQ (LAG73_10510): DNA polymerase III subunit epsilon [K02342; EC 2.7.7.7]
- dnaX (LAG73_10380): DNA polymerase III subunit gamma/tau [K02343; EC 2.7.7.7]
- mutS (LAG73_04525): DNA mismatch repair protein MutS [K03555]
- mutL (LAG73_04910): DNA mismatch repair protein MutL [K03572]
- xseA (LAG73_09915): exodeoxyribonuclease VII large subunit [K03601; EC 3.1.11.6]
- LAG73_03960: exodeoxyribonuclease VII small subunit [K03602; EC 3.1.11.6]
- uvrD (LAG73_16725): DNA helicase II [K03657; EC 5.6.2.4]
- recJ (LAG73_06780): single-stranded-DNA-specific exonuclease [K07462; EC 3.1.-.-]
